Organism: Acidiphilium rubrum. Proteins placed by automatic annotation (unreviewed entries).

Sub-pathway: phosphatidylethanolamine from CDP-diacylglycerol
Step 2 of 2: phosphatidylserine decarboxylase (EC 4.1.1.65). Genes: psd (SAMN05421828_10168, A0A8G2CHD3)
  a 1,2-diacyl-sn-glycero-3-phospho-L-serine + H(+) = a 1,2-diacyl-sn-glycero-3-phosphoethanolamine + CO2 [RHEA:20828]

Pathway: phosphatidylethanolamine biosynthesis (phospholipid metabolism) in Acidiphilium rubrum.
